# Protein modification > glycosylation > N-linked glycosylation > complex N-glycan maturation > class-I alpha-mannosidase I

Organism: Dioscorea dumetorum
Source: MapMan bin assignment (PLAZA 5.0)

Genes assigned to this bin (3):
- DDU424G0022
- DDU427G0011
- DDU908G0018

Identifier: 18.1.1.6.3
Parent bin: Protein modification > glycosylation > N-linked glycosylation > complex N-glycan maturation
